Organism: Pseudomonas cerasi. Proteins placed by automatic annotation (unreviewed entries).

Sub-pathway: CoA from (R)-pantothenate
Step 1 of 5: pantothenate kinase (EC 2.7.1.33). Genes: coaX (PL963_04654, A0A193SW36)
  (R)-pantothenate + ATP = (R)-4'-phosphopantothenate + ADP + H(+) [RHEA:16373]
Step 3 of 5: phosphopantothenoylcysteine decarboxylase (EC 4.1.1.36); phosphopantothenate--cysteine ligase (CTP) (EC 6.3.2.5). Genes: coaBC (PL963_05111, A0A1A7GFU4)
  N-[(R)-4-phosphopantothenoyl]-L-cysteine + H(+) = (R)-4'-phosphopantetheine + CO2 [RHEA:16793]
  (R)-4'-phosphopantothenate + L-cysteine + CTP = N-[(R)-4-phosphopantothenoyl]-L-cysteine + CMP + diphosphate + H(+) [RHEA:19397]
Step 4 of 5: pantetheine-phosphate adenylyltransferase (EC 2.7.7.3). Genes: coaD (PL963_00867, A0A193SIH0)
  (R)-4'-phosphopantetheine + ATP + H(+) = 3'-dephospho-CoA + diphosphate [RHEA:19801]
Step 5 of 5: dephospho-CoA kinase (EC 2.7.1.24). Genes: coaE (PL963_00535, A0A193SJU7)
  3'-dephospho-CoA + ATP = ADP + CoA + H(+) [RHEA:18245]

Pathway: coenzyme A biosynthesis (cofactor biosynthesis) in Pseudomonas cerasi.
